Organism: Bifidobacterium choerinum. Proteins placed by automatic annotation (unreviewed entries).

Sub-pathway: isocitrate from oxaloacetate
Step 1 of 2: citrate synthase (unknown stereospecificity) (EC 2.3.3.16); citrate (Si)-synthase (EC 2.3.3.1). Genes: BCHO_0541 (A0A087AI94)
  oxaloacetate + acetyl-CoA + H2O = citrate + CoA + H(+) [RHEA:16845]
Step 2 of 2: aconitate hydratase (EC 4.2.1.3); 2-methylisocitrate dehydratase (EC 4.2.1.99). Genes: BCHO_1564 (A0A087AB58)
  citrate = D-threo-isocitrate [RHEA:10336]
  (2S,3R)-3-hydroxybutane-1,2,3-tricarboxylate = 2-methyl-cis-aconitate + H2O [RHEA:17941]

Sub-pathway: succinate from succinyl-CoA (ligase route)
Step 1 of 1: succinate--CoA ligase (ADP-forming) (EC 6.2.1.5); succinate--CoA ligase (GDP-forming) (EC 6.2.1.4). Genes: sucD (BCHO_1207, A0A087AEH5), sucC (BCHO_1208, A0A087AEH6)
  succinate + ATP + CoA = succinyl-CoA + ADP + phosphate [RHEA:17661]
  GTP + succinate + CoA = succinyl-CoA + GDP + phosphate [RHEA:22120]

Pathway: tricarboxylic acid cycle (carbohydrate metabolism) in Bifidobacterium choerinum.
